# Protein homeostasis > ubiquitin-proteasome system > ubiquitin-fold protein conjugation > Cullin-based ubiquitylation complexes > CUL4-DDB1 E3 ubiquitin ligase complexes > substrate adaptor activities > COP1-SPA substrate adaptor subcomplex > regulator component SPA

Organism: Asparagus officinalis
Source: MapMan bin assignment (PLAZA 5.0)

Genes assigned to this bin (1):
- evm.TU.AsparagusV1_05.2729.V1.1

Identifier: 19.2.2.8.3.4.4.2
Parent bin: Protein homeostasis > ubiquitin-proteasome system > ubiquitin-fold protein conjugation > Cullin-based ubiquitylation complexes > CUL4-DDB1 E3 ubiquitin ligase complexes > substrate adaptor activities > COP1-SPA substrate adaptor subcomplex
